# A6JVW1
Organism: Rattus norvegicus (translated from human by orthology)
Identifier: A6JVW1

Regulation collected from pathway and interaction resources:
- Camkk2 activates A6JVW1 [ACSN, Wang; PMID 15509864, 15980064, 16054095, 16054096, 17244528, 18692468, 19197243]
- Stk11 (Serine/threonine-protein kinase STK11) activates A6JVW1 [ACSN, Wang; PMID 15509864, 19197243, 20160076, 8910387]
- Prkaa1 (5'-AMP-activated protein kinase catalytic subunit alpha-1) acts on A6JVW1 [HINT, HPRD, PhosphoPoint; PMID 32707033, 33961781, 8626596]
- Ulk1 inhibits A6JVW1 [SIGNOR; PMID 21460634]
- Ulk2 inhibits A6JVW1 [SIGNOR; PMID 21460634]
- Signalling regulators without a cited paper, each activates A6JVW1: Camkk1, Raf1 [Wang]
- A0A0G2JSI8 regulates transcription of A6JVW1 [HTRIdb; PMID 20610535]
- Binding partners, no direction known: A0A0G2JVK3 [HINT, HuRI, IntAct; PMID 10698692, 32707033, 33961781, 32296183]